Carbohydrate-active enzymes of one genome, by CAZy family (locus or protein name [GenBank protein]).
Glycoside Hydrolases (GH) in 2 proteins; GlycosylTransferases (GT) in 3 proteins; Carbohydrate Esterases (CE) in 1 proteins

GH25 (2): CO539_006520 (fragment) [QDW09132.1]; CO539_006495 (fragment) [QDW09128.1]
GT4 (1): CO539_007005 [QDW09203.1]
GT28 (1): CO539_002380 [QDW09242.1]
GT119 (1): CO539_006930 (RodA) [QDW09191.1]
CE4 (1): CO539_001690 [QDW08371.1]

This is Wolbachia pipientis FL2016.